NAD(+) biosynthesis in Entomobacter blattae

Class: Cofactor biosynthesis. Proteins placed by automatic annotation (unreviewed entries).

Sub-pathway: iminoaspartate from L-aspartate (oxidase route)
Step 1 of 1: L-aspartate oxidase (EC 1.4.3.16). Genes: nadB (JGUZn3_07680, A0A7H1NQE1)
  L-aspartate + O2 = iminosuccinate + H2O2 [RHEA:25876]

Sub-pathway: quinolinate from iminoaspartate
Step 1 of 1: quinolinate synthase (EC 2.5.1.72). Genes: nadA (JGUZn3_07670, A0A7H1NQE0)
  iminosuccinate + dihydroxyacetone phosphate = quinolinate + phosphate + 2 H2O + H(+) [RHEA:25888]

Sub-pathway: nicotinate D-ribonucleotide from quinolinate
Step 1 of 1: nicotinate-nucleotide diphosphorylase (carboxylating) (EC 2.4.2.19). Genes: nadC (JGUZn3_07690, A0A7H1NQE2)
  nicotinate beta-D-ribonucleotide + CO2 + diphosphate = quinolinate + 5-phospho-alpha-D-ribose 1-diphosphate + 2 H(+) [RHEA:12733]

Sub-pathway: deamido-NAD(+) from nicotinate D-ribonucleotide
Step 1 of 1: nicotinate-nucleotide adenylyltransferase (EC 2.7.7.18). Genes: nadD (JGUZn3_07170, A0A7H1NQ98)
  nicotinate beta-D-ribonucleotide + ATP + H(+) = deamido-NAD(+) + diphosphate [RHEA:22860]

Sub-pathway: NAD(+) from deamido-NAD(+) (L-Gln route)
Step 1 of 1: NAD(+) synthase (glutamine-hydrolyzing) (EC 6.3.5.1). Genes: nadE (JGUZn3_06950, A0A7H1NQ77)
  deamido-NAD(+) + L-glutamine + ATP + H2O = L-glutamate + AMP + diphosphate + NAD(+) + H(+) [RHEA:24384]
